One subsystem of Hypericibacter-adhaerens (paromita98/RECONSTRUCTION-OF-GENOME-SCALE-METABOLIC-MODEL), a genome-scale metabolic model of Hypericibacter adhaerens: 4 reactions and 6 genes.

- L-methylmalonyl-CoA <=> Succinyl-CoA in the cytosol. (R)-Methylmalonyl-CoA CoA-carbonylmutase (EC 5.4.99.2), encoded by NZ_CP042582_1_4775130_4773013 or NZ_CP042582_1_4912796_4910910. KEGG R00833; MetaNetX MNXR101661.
- ATP + H2CO3 + Propionyl-CoA => Phosphate + H+ + ADP + D-methylmalonyl-CoA in the cytosol. Propanoyl-CoA:carbon-dioxide ligase (ADP-forming) (EC 6.4.1.3), encoded by (NZ_CP042582_1_2110113_2111642 or NZ_CP042582_1_2123568_2125187) and NZ_CP042582_1_2112442_2114421. KEGG R01859; MetaNetX MNXR103100.
- L-methylmalonyl-CoA <=> D-methylmalonyl-CoA in the cytosol. Methylmalonyl-CoA epimerase (EC 5.1.99.1), encoded by NZ_CP042582_1_2601987_2601586. KEGG R02765; MetaNetX MNXR101657.
- 4 H+ + ATP + H2CO3 + Butyryl-CoA => Phosphate + ADP + Ethylmalonyl-CoA in the cytosol. butanoyl-CoA:carbon-dioxide ligase (ADP-forming) (EC 6.4.1.3), encoded by (NZ_CP042582_1_2110113_2111642 or NZ_CP042582_1_2123568_2125187) and NZ_CP042582_1_2112442_2114421. KEGG R08924; MetaNetX MNXR112415.

Genes: NZ_CP042582_1_4775130_4773013, NZ_CP042582_1_4912796_4910910, NZ_CP042582_1_2110113_2111642, NZ_CP042582_1_2123568_2125187, NZ_CP042582_1_2112442_2114421, NZ_CP042582_1_2601987_2601586

Subsystem: propanoyl CoA degradation I